Organism: Eubacterium pyruvativorans. Proteins placed by automatic annotation (unreviewed entries).

Sub-pathway: glycine from L-serine
Step 1 of 1: glycine hydroxymethyltransferase (EC 2.1.2.1). Genes: glyA (SAMN05216508_101265, A0A1I7F558)
  (6R)-5,10-methylene-5,6,7,8-tetrahydrofolate + glycine + H2O = (6S)-5,6,7,8-tetrahydrofolate + L-serine [RHEA:15481]

Pathway: glycine biosynthesis (amino-acid biosynthesis) in Eubacterium pyruvativorans.
